Coenzyme A biosynthesis in Natronoglycomyces albus

Class: Cofactor biosynthesis. Proteins placed by automatic annotation (unreviewed entries).

Sub-pathway: CoA from (R)-pantothenate
Step 1 of 5: pantothenate kinase (EC 2.7.1.33). Genes: coaX (JQS30_15450, A0A895XNL2)
  (R)-pantothenate + ATP = (R)-4'-phosphopantothenate + ADP + H(+) [RHEA:16373]
Step 3 of 5: phosphopantothenoylcysteine decarboxylase (EC 4.1.1.36); phosphopantothenate--cysteine ligase (CTP) (EC 6.3.2.5). Genes: coaBC (JQS30_06920, A0A895XWM0)
  N-[(R)-4-phosphopantothenoyl]-L-cysteine + H(+) = (R)-4'-phosphopantetheine + CO2 [RHEA:16793]
  (R)-4'-phosphopantothenate + L-cysteine + CTP = N-[(R)-4-phosphopantothenoyl]-L-cysteine + CMP + diphosphate + H(+) [RHEA:19397]
Step 4 of 5: pantetheine-phosphate adenylyltransferase (EC 2.7.7.3). Genes: coaD (JQS30_04550, A0A895XUI4)
  (R)-4'-phosphopantetheine + ATP + H(+) = 3'-dephospho-CoA + diphosphate [RHEA:19801]
Step 5 of 5: dephospho-CoA kinase (EC 2.7.1.24). Genes: coaE (JQS30_08890, A0A895XNR8)
  3'-dephospho-CoA + ATP = ADP + CoA + H(+) [RHEA:18245]
